Glycogen biosynthesis in Corynebacterium ureicelerivorans

Class: Glycan biosynthesis. Proteins placed by automatic annotation (unreviewed entries).

Member: glucose-1-phosphate adenylyltransferase (EC 2.7.7.27). Genes: glgC (CUREI_04740, A0A077HPU8)
  alpha-D-glucose 1-phosphate + ATP + H(+) = ADP-alpha-D-glucose + diphosphate [RHEA:12120]
Other members. Genes: glgB (CUREI_05110, A0A077HKQ0)
